A KEGG organism pathway
Organism: Citrobacter telavivensis (Prokaryotes > Bacteria > Enterobacteria > Citrobacter)
The steps and any description are KEGG's general ones. This genome's genes are matched to them by orthology.

Reaction sequence 1
(1) 5-Phospho-alpha-D-ribose 1-diphosphate + L-Glutamine => 5-Phosphoribosylamine. 5-Phosphoribosylamine + Diphosphate + L-Glutamate <=> L-Glutamine + 5-Phospho-alpha-D-ribose 1-diphosphate + H2O (R01072, EC 2.4.2.14). Catalysed by amidophosphoribosyltransferase: purF (GBC03_12755).
(2) 5-Phosphoribosylamine => 5'-Phosphoribosylglycinamide. ATP + 5-Phosphoribosylamine + Glycine <=> ADP + Orthophosphate + 5'-Phosphoribosylglycinamide (R04144, EC 6.3.4.13). Catalysed by phosphoribosylamine---glycine ligase: purD (GBC03_06255).
(3) 5'-Phosphoribosylglycinamide => 5'-Phosphoribosyl-N-formylglycinamide. 10-Formyltetrahydrofolate + 5'-Phosphoribosylglycinamide <=> Tetrahydrofolate + 5'-Phosphoribosyl-N-formylglycinamide (R04325, EC 2.1.2.2). Catalysed by phosphoribosylglycinamide formyltransferase 1: purN (GBC03_11525). Alternatively: Formate + ATP + 5'-Phosphoribosylglycinamide <=> ADP + Orthophosphate + 5'-Phosphoribosyl-N-formylglycinamide (R06974, EC 6.3.1.21). Catalysed by phosphoribosylglycinamide formyltransferase 2: purT (GBC03_15510).
(4) 5'-Phosphoribosyl-N-formylglycinamide => 2-(Formamido)-N1-(5'-phosphoribosyl)acetamidine. ATP + 5'-Phosphoribosyl-N-formylglycinamide + L-Glutamine + H2O <=> ADP + Orthophosphate + 2-(Formamido)-N1-(5'-phosphoribosyl)acetamidine + L-Glutamate (R04463, EC 6.3.5.3). Catalysed by phosphoribosylformylglycinamidine synthase: purL (GBC03_11250).
(5) 2-(Formamido)-N1-(5'-phosphoribosyl)acetamidine => Aminoimidazole ribotide. ATP + 2-(Formamido)-N1-(5'-phosphoribosyl)acetamidine <=> ADP + Orthophosphate + Aminoimidazole ribotide (R04208, EC 6.3.3.1). Catalysed by phosphoribosylformylglycinamidine cyclo-ligase: purM (GBC03_11530).
(6) Aminoimidazole ribotide => 5-Carboxyamino-1-(5-phospho-D-ribosyl)imidazole. ATP + Aminoimidazole ribotide + HCO3- <=> ADP + Orthophosphate + 5-Carboxyamino-1-(5-phospho-D-ribosyl)imidazole (R07404, EC 6.3.4.18). Catalysed by 5-(carboxyamino)imidazole ribonucleotide synthase: purK (GBC03_23365).
(7) 5-Carboxyamino-1-(5-phospho-D-ribosyl)imidazole <=> 1-(5-Phospho-D-ribosyl)-5-amino-4-imidazolecarboxylate (R07405, EC 5.4.99.18). Catalysed by 5-(carboxyamino)imidazole ribonucleotide mutase: purE (GBC03_23360).
(8) 1-(5-Phospho-D-ribosyl)-5-amino-4-imidazolecarboxylate <=> 1-(5'-Phosphoribosyl)-5-amino-4-(N-succinocarboxamide)-imidazole. ATP + 1-(5-Phospho-D-ribosyl)-5-amino-4-imidazolecarboxylate + L-Aspartate <=> ADP + Orthophosphate + 1-(5'-Phosphoribosyl)-5-amino-4-(N-succinocarboxamide)-imidazole (R04591, EC 6.3.2.6). Catalysed by phosphoribosylaminoimidazole-succinocarboxamide synthase: purC (GBC03_11615).
(9) 1-(5'-Phosphoribosyl)-5-amino-4-(N-succinocarboxamide)-imidazole <=> 1-(5'-Phosphoribosyl)-5-amino-4-imidazolecarboxamide. 1-(5'-Phosphoribosyl)-5-amino-4-(N-succinocarboxamide)-imidazole <=> Fumarate + 1-(5'-Phosphoribosyl)-5-amino-4-imidazolecarboxamide (R04559, EC 4.3.2.2). Catalysed by adenylosuccinate lyase: purB (GBC03_19160).
(10) 1-(5'-Phosphoribosyl)-5-amino-4-imidazolecarboxamide => 1-(5'-Phosphoribosyl)-5-formamido-4-imidazolecarboxamide. 10-Formyltetrahydrofolate + 1-(5'-Phosphoribosyl)-5-amino-4-imidazolecarboxamide <=> Tetrahydrofolate + 1-(5'-Phosphoribosyl)-5-formamido-4-imidazolecarboxamide (R04560, EC 2.1.2.3). Catalysed by phosphoribosylaminoimidazolecarboxamide formyltransferase / IMP cyclohydrolase: purH (GBC03_06260).
(11) 1-(5'-Phosphoribosyl)-5-formamido-4-imidazolecarboxamide <=> IMP. IMP + H2O <=> 1-(5'-Phosphoribosyl)-5-formamido-4-imidazolecarboxamide (R01127, EC 3.5.4.10). Catalysed by phosphoribosylaminoimidazolecarboxamide formyltransferase / IMP cyclohydrolase: purH.

Reaction sequence 2 (genes listed for only part of it)
(1) AMP => IMP. Reaction R00181. No gene is listed for this step.
(2) IMP => Inosine. IMP + H2O <=> Inosine + Orthophosphate (R01126, EC 3.1.3.5). Catalysed by 5'-nucleotidase: nagD (GBC03_22595); 5'/3'-nucleotidase: surE (GBC03_09810); 5'-nucleotidase / UDP-sugar diphosphatase: ushA (GBC03_23485).
(3) From the substrate of step 1: AMP => Adenosine. AMP + H2O <=> Adenosine + Orthophosphate (R00183, EC 3.1.3.5). Catalysed by 5'-nucleotidase: nagD; 5'/3'-nucleotidase: surE; 5'-nucleotidase / UDP-sugar diphosphatase: ushA.
(4) Adenosine => Inosine. Adenosine + H2O <=> Inosine + Ammonia (R01560, EC 3.5.4.4). Catalysed by adenosine deaminase: GBC03_18020; purine-nucleoside/S-methyl-5'-thioadenosine phosphorylase / adenosine deaminase: pgeF (GBC03_10775).
(5) Inosine <=> Hypoxanthine. Inosine + Orthophosphate <=> Hypoxanthine + alpha-D-Ribose 1-phosphate (R01863, EC 2.4.2.1). Catalysed by purine-nucleoside phosphorylase: xapA (GBC03_11940); purine-nucleoside phosphorylase: deoD (GBC03_08650); purine-nucleoside/S-methyl-5'-thioadenosine phosphorylase / adenosine deaminase: pgeF; purine/pyrimidine-nucleoside phosphorylase: ppnP (GBC03_24045).
(6) Hypoxanthine => Xanthine. Hypoxanthine + NAD+ + H2O <=> Xanthine + NADH + H+ (R01768, EC 1.17.1.4). Catalysed by xanthine dehydrogenase molybdenum-binding subunit: xdhA (GBC03_08925); xanthine dehydrogenase FAD-binding subunit: xdhB (GBC03_08920); xanthine dehydrogenase iron-sulfur-binding subunit: xdhC (GBC03_08915).
(7) Xanthine => Urate. Xanthine + NAD+ + H2O <=> Urate + NADH + H+ (R02103, EC 1.17.1.4). Catalysed by xanthine dehydrogenase molybdenum-binding subunit: xdhA; xanthine dehydrogenase FAD-binding subunit: xdhB; xanthine dehydrogenase iron-sulfur-binding subunit: xdhC.

Reaction sequence 3
(1) IMP => Xanthosine 5'-phosphate. IMP + NAD+ + H2O <=> Xanthosine 5'-phosphate + NADH + H+ (R01130, EC 1.1.1.205). Catalysed by IMP dehydrogenase: guaB (GBC03_11495).
(2) Xanthosine 5'-phosphate => GMP. ATP + Xanthosine 5'-phosphate + Ammonia <=> AMP + Diphosphate + GMP (R01230, EC 6.3.5.2). Catalysed by GMP synthase (glutamine-hydrolysing): guaA (GBC03_11500), GBC03_11865. Alternatively: ATP + Xanthosine 5'-phosphate + L-Glutamine + H2O <=> AMP + Diphosphate + GMP + L-Glutamate (R01231, EC 6.3.5.2). Catalysed by GMP synthase (glutamine-hydrolysing): guaA, GBC03_11865.
(3) GMP <=> GDP. ATP + GMP <=> ADP + GDP (R00332, EC 2.7.4.8). Catalysed by guanylate kinase: GBC03_03870.
(4) GDP <=> GTP. ATP + GDP <=> ADP + GTP (R00330, EC 2.7.4.6). Catalysed by nucleoside-diphosphate kinase: GBC03_11445.

Reaction sequence 4
(1) IMP => N6-(1,2-Dicarboxyethyl)-AMP. GTP + IMP + L-Aspartate <=> GDP + Orthophosphate + N6-(1,2-Dicarboxyethyl)-AMP (R01135, EC 6.3.4.4). Catalysed by adenylosuccinate synthase: GBC03_07355.
(2) N6-(1,2-Dicarboxyethyl)-AMP => AMP. N6-(1,2-Dicarboxyethyl)-AMP <=> Fumarate + AMP (R01083, EC 4.3.2.2). Catalysed by adenylosuccinate lyase: purB.
(3) AMP <=> ADP. ATP + AMP <=> 2 ADP (R00127, EC 2.7.4.3). Catalysed by adenylate kinase: GBC03_23520.
(4) ADP <=> ATP. ATP + NDP <=> ADP + Nucleoside triphosphate (R00331, EC 2.7.4.6). Catalysed by nucleoside-diphosphate kinase: GBC03_11445.

Reaction sequence 5
(1) ADP => dADP. dADP + Thioredoxin disulfide + H2O <=> Thioredoxin + ADP (R02017, EC 1.17.4.1). Catalysed by ribonucleoside-diphosphate reductase alpha chain: nrdE (GBC03_10190), nrdA (GBC03_13155); ribonucleoside-diphosphate reductase beta chain: nrdF (GBC03_10185), nrdB (GBC03_13150).
(2) dADP <=> dATP. ATP + dADP <=> ADP + dATP (R01137, EC 2.7.4.6). Catalysed by nucleoside-diphosphate kinase: GBC03_11445.
(3) New starting compound: GDP => dGDP. dGDP + Thioredoxin disulfide + H2O <=> GDP + Thioredoxin (R02019, EC 1.17.4.1). Catalysed by ribonucleoside-diphosphate reductase alpha chain: nrdE, nrdA; ribonucleoside-diphosphate reductase beta chain: nrdF, nrdB.
(4) dGDP <=> dGTP. ATP + dGDP <=> ADP + dGTP (R01857, EC 2.7.4.6). Catalysed by nucleoside-diphosphate kinase: GBC03_11445.
(5) New starting compound: CDP => dCDP. dCDP + Thioredoxin disulfide + H2O <=> Thioredoxin + CDP (R02024, EC 1.17.4.1). Catalysed by ribonucleoside-diphosphate reductase alpha chain: nrdE, nrdA; ribonucleoside-diphosphate reductase beta chain: nrdF, nrdB.
(6) dCDP => dCTP. ATP + dCDP <=> ADP + dCTP (R02326, EC 2.7.4.6). Catalysed by nucleoside-diphosphate kinase: GBC03_11445.
(7) New starting compound: UDP => dUDP. dUDP + Thioredoxin disulfide + H2O <=> Thioredoxin + UDP (R02018, EC 1.17.4.1). Catalysed by ribonucleoside-diphosphate reductase alpha chain: nrdE, nrdA; ribonucleoside-diphosphate reductase beta chain: nrdF, nrdB.
(8) dUDP => dUTP. ATP + dUDP <=> ADP + dUTP (R02331, EC 2.7.4.6). Catalysed by nucleoside-diphosphate kinase: GBC03_11445.

Reaction sequence 6
(1) GMP => Guanosine. GMP + H2O <=> Guanosine + Orthophosphate (R01227, EC 3.1.3.5). Catalysed by 5'-nucleotidase: nagD; 5'/3'-nucleotidase: surE; 5'-nucleotidase / UDP-sugar diphosphatase: ushA.
(2) Guanosine <=> Guanine. Guanosine + Orthophosphate <=> Guanine + alpha-D-Ribose 1-phosphate (R02147, EC 2.4.2.1). Catalysed by purine-nucleoside phosphorylase: xapA; purine-nucleoside phosphorylase: deoD; purine-nucleoside/S-methyl-5'-thioadenosine phosphorylase / adenosine deaminase: pgeF; purine/pyrimidine-nucleoside phosphorylase: ppnP.
(3) Guanine => Xanthine. Guanine + H2O <=> Xanthine + Ammonia (R01676, EC 3.5.4.3). Catalysed by guanine deaminase: guaD (GBC03_08835), GBC03_12100.
(4) Xanthine => Urate. Reaction R02103 (xdhA, xdhB, xdhC), as in step 7 of reaction sequence 2.

Further reactions
  D-Ribose 5-phosphate => 5-Phospho-alpha-D-ribose 1-diphosphate. ATP + D-Ribose 5-phosphate <=> AMP + 5-Phospho-alpha-D-ribose 1-diphosphate (R01049, EC 2.7.6.1). Catalysed by ribose-phosphate pyrophosphokinase: prs (GBC03_16130).
  1-(5'-Phosphoribosyl)-5-amino-4-imidazolecarboxamide <=> 5-Amino-4-imidazolecarboxyamide. 1-(5'-Phosphoribosyl)-5-amino-4-imidazolecarboxamide + Diphosphate <=> 5-Amino-4-imidazolecarboxyamide + 5-Phospho-alpha-D-ribose 1-diphosphate (R04378, EC 2.4.2.7). Catalysed by adenine phosphoribosyltransferase: GBC03_23550.
  AMP => Adenine. AMP + H2O <=> Adenine + D-Ribose 5-phosphate (R00182, EC 3.2.2.4). Catalysed by AMP nucleosidase: GBC03_14430; pyrimidine/purine-5'-nucleotide nucleosidase: ppnN (GBC03_09645).
  Adenine => Hypoxanthine. Adenine + H2O <=> Hypoxanthine + Ammonia (R01244, EC 3.5.4.2). Catalysed by adenine deaminase: adeD (GBC03_04150).
  Hypoxanthine => IMP. IMP + Diphosphate <=> Hypoxanthine + 5-Phospho-alpha-D-ribose 1-diphosphate (R01132, EC 2.4.2.8). Catalysed by hypoxanthine phosphoribosyltransferase: GBC03_25150.
  Adenine <=> Deoxyadenosine. Deoxyadenosine + Orthophosphate <=> Adenine + 2-Deoxy-D-ribose 1-phosphate (R02557, EC 2.4.2.1). Catalysed by purine-nucleoside phosphorylase: xapA; purine-nucleoside phosphorylase: deoD.
  dAMP <=> dADP. ATP + dAMP <=> ADP + dADP (R01547, EC 2.7.4.3). Catalysed by adenylate kinase: GBC03_23520.
  dAMP <=> Deoxyadenosine. dAMP + H2O <=> Deoxyadenosine + Orthophosphate (R02088, EC 3.1.3.5, 3.1.3.89). Catalysed by 5'-nucleotidase: nagD; 5'/3'-nucleotidase: surE; 5'-nucleotidase: GBC03_09225; 5'-deoxynucleotidase: GBC03_12895; 5'-nucleotidase / UDP-sugar diphosphatase: ushA.
  Deoxyadenosine => Deoxyinosine. Deoxyadenosine + H2O <=> Deoxyinosine + Ammonia (R02556, EC 3.5.4.4). Catalysed by adenosine deaminase: GBC03_18020.
  Deoxyinosine <=> Hypoxanthine. Deoxyinosine + Orthophosphate <=> Hypoxanthine + 2-Deoxy-D-ribose 1-phosphate (R02748, EC 2.4.2.1). Catalysed by purine-nucleoside phosphorylase: xapA; purine-nucleoside phosphorylase: deoD.
  AMP <=> Adenine. AMP + Diphosphate <=> Adenine + 5-Phospho-alpha-D-ribose 1-diphosphate (R00190, EC 2.4.2.7). Catalysed by adenine phosphoribosyltransferase: GBC03_23550.
  Inosine <=> IMP. ATP + Inosine <=> ADP + IMP (R01131, EC 2.7.1.73). Catalysed by inosine kinase: GBC03_23500.
  Adenosine <=> Adenine. Adenosine + Orthophosphate <=> Adenine + alpha-D-Ribose 1-phosphate (R01561, EC 2.4.2.1). Catalysed by purine-nucleoside phosphorylase: xapA; purine-nucleoside phosphorylase: deoD; purine-nucleoside/S-methyl-5'-thioadenosine phosphorylase / adenosine deaminase: pgeF; purine/pyrimidine-nucleoside phosphorylase: ppnP.
  Xanthine => Xanthosine 5'-phosphate. Xanthosine 5'-phosphate + Diphosphate <=> Xanthine + 5-Phospho-alpha-D-ribose 1-diphosphate (R02142, EC 2.4.2.22, 2.4.2.8). Catalysed by hypoxanthine phosphoribosyltransferase: GBC03_25150; xanthine phosphoribosyltransferase: GBC03_24615.
  Xanthosine 5'-phosphate => Xanthosine. Xanthosine 5'-phosphate + H2O <=> Xanthosine + Orthophosphate (R02719, EC 3.1.3.5). Catalysed by 5'-nucleotidase: nagD; 5'/3'-nucleotidase: surE; 5'-nucleotidase / UDP-sugar diphosphatase: ushA.
  Xanthosine <=> Xanthine. Xanthosine + Orthophosphate <=> Xanthine + alpha-D-Ribose 1-phosphate (R02297, EC 2.4.2.1). Catalysed by purine-nucleoside phosphorylase: xapA; purine-nucleoside phosphorylase: deoD; purine/pyrimidine-nucleoside phosphorylase: ppnP.
  Urea => HCO3- + Ammonia. Urea + 2 H2O <=> HCO3- + 2 Ammonia (R13420, EC 3.5.1.5). Catalysed by urease subunit alpha: ureC (GBC03_27195); urease subunit beta: GBC03_27190; urease subunit gamma: GBC03_27185.
  Oxalureate => Oxamate + Carbamoyl phosphate. Carbamoyl phosphate + Oxamate <=> Orthophosphate + Oxalureate (R02937, EC 2.1.3.5). Catalysed by oxamate carbamoyltransferase subunit AllF: fdrA (GBC03_25950).
  Carbamoyl phosphate => HCO3- + Ammonia. ATP + Ammonia + HCO3- <=> ADP + Carbamoyl phosphate + H2O (R00150, EC 2.7.2.2). Catalysed by carbamate kinase: arcC (GBC03_07790), arcC (GBC03_08885), GBC03_09290, GBC03_25960.
  P1,P4-Bis(5'-adenosyl)tetraphosphate => ADP. P1,P4-Bis(5'-adenosyl)tetraphosphate + H2O <=> 2 ADP (R00125, EC 3.6.1.41). Catalysed by bis(5'-nucleosyl)-tetraphosphatase (symmetrical): apaH (GBC03_25590).
  ATP => AMP. ATP + H2O <=> AMP + Diphosphate (R00087, EC 3.6.1.9). Catalysed by nucleoside triphosphate diphosphatase: mazG (GBC03_09720).
  ATP => 3',5'-Cyclic AMP. ATP <=> 3',5'-Cyclic AMP + Diphosphate (R00089, EC 4.6.1.1). Catalysed by adenylate cyclase, class 1: cyaA (GBC03_04880).
  3',5'-Cyclic AMP => AMP. 3',5'-Cyclic AMP + H2O <=> AMP (R00191, EC 3.1.4.53). Catalysed by 3',5'-cyclic-AMP phosphodiesterase: GBC03_20530, cpdA (GBC03_27065).
  ATP => dATP. ATP + Formate <=> dATP + CO2 + H2O (R11634, EC 1.1.98.6). Catalysed by ribonucleoside-triphosphate reductase (formate): nrdD (GBC03_07700).
  GMP => IMP. IMP + Ammonia + NADP+ <=> GMP + NADPH + H+ (R01134, EC 1.7.1.7). Catalysed by GMP reductase: GBC03_25320.
  GMP <=> Guanosine. ATP + Guanosine <=> ADP + GMP (R01228, EC 2.7.1.73). Catalysed by inosine kinase: GBC03_23500.
  Guanine => GMP. GMP + Diphosphate <=> Guanine + 5-Phospho-alpha-D-ribose 1-diphosphate (R01229, EC 2.4.2.22, 2.4.2.8). Catalysed by hypoxanthine phosphoribosyltransferase: GBC03_25150; xanthine phosphoribosyltransferase: GBC03_24615.
  dGTP => dGMP. dGTP + H2O <=> dGMP + Diphosphate (R01855, EC 3.6.1.-). Catalysed by XTP/dITP diphosphohydrolase: GBC03_26120.
  dGMP <=> Deoxyguanosine. dGMP + H2O <=> Deoxyguanosine + Orthophosphate (R01968, EC 3.1.3.5, 3.1.3.89). Catalysed by 5'-nucleotidase: nagD; 5'/3'-nucleotidase: surE; 5'-nucleotidase: GBC03_09225; 5'-deoxynucleotidase: GBC03_12895; 5'-nucleotidase / UDP-sugar diphosphatase: ushA.
  dGMP <=> dGDP. ATP + dGMP <=> ADP + dGDP (R02090, EC 2.7.4.8). Catalysed by guanylate kinase: GBC03_03870.
  N6-Succino-2-amino-2'-deoxyadenylate => dZMP. N6-Succino-2-amino-2'-deoxyadenylate <=> dZMP + Fumarate (R12851, EC 4.3.2.2). Catalysed by adenylosuccinate lyase: purB.
  dZMP => dZDP. dZMP + ATP <=> dZDP + ADP (R12852, EC 2.7.4.8). Catalysed by guanylate kinase: GBC03_03870.
  dZDP => dZTP. dZDP + ATP <=> dZTP + ADP (R12853, EC 2.7.4.6). Catalysed by nucleoside-diphosphate kinase: GBC03_11445.
  Deoxyguanosine <=> Guanine. Deoxyguanosine + Orthophosphate <=> Guanine + 2-Deoxy-D-ribose 1-phosphate (R01969, EC 2.4.2.1). Catalysed by purine-nucleoside phosphorylase: xapA; purine-nucleoside phosphorylase: deoD.
  dGTP => Deoxyguanosine. dGTP + H2O <=> Deoxyguanosine + Triphosphate (R01856, EC 3.1.5.1). Catalysed by dGTPase: GBC03_25015.
  GTP => GMP. GTP + H2O <=> GMP + Diphosphate (R00426, EC 3.6.1.9). Catalysed by nucleoside triphosphate diphosphatase: mazG.
  GTP => Guanosine 3'-diphosphate 5'-triphosphate. ATP + GTP <=> AMP + Guanosine 3'-diphosphate 5'-triphosphate (R00429, EC 2.7.6.5). Catalysed by GTP pyrophosphokinase: relA (GBC03_09705); GTP diphosphokinase / guanosine-3',5'-bis(diphosphate) 3'-diphosphatase: spoT (GBC03_03880).
  Guanosine 3'-diphosphate 5'-triphosphate <=> Guanosine 3',5'-bis(diphosphate). Guanosine 3'-diphosphate 5'-triphosphate + H2O <=> Guanosine 3',5'-bis(diphosphate) + Orthophosphate (R03409, EC 3.6.1.11, 3.6.1.40). Catalysed by exopolyphosphatase / guanosine-5'-triphosphate,3'-diphosphate pyrophosphatase: gppA (GBC03_04745), ppx (GBC03_11515).
  Guanosine 3',5'-bis(diphosphate) <=> GDP. Guanosine 3',5'-bis(diphosphate) + H2O <=> GDP + Diphosphate (R00336, EC 3.1.7.2). Catalysed by GTP diphosphokinase / guanosine-3',5'-bis(diphosphate) 3'-diphosphatase: spoT.
  GTP => 3',5'-Cyclic GMP. GTP <=> 3',5'-Cyclic GMP + Diphosphate (R00434, EC 4.6.1.1). Catalysed by adenylate cyclase, class 1: cyaA.
  GTP => dGTP. GTP + Formate <=> dGTP + CO2 + H2O (R11633, EC 1.1.98.6). Catalysed by ribonucleoside-triphosphate reductase (formate): nrdD.
  ITP => IDP. ITP + H2O <=> IDP + Orthophosphate (R00719, EC 3.6.1.73). Catalysed by inosine/xanthosine triphosphatase: yjjX (GBC03_25900).
  IDP <=> ITP. ATP + IDP <=> ADP + ITP (R00722, EC 2.7.4.6). Catalysed by nucleoside-diphosphate kinase: GBC03_11445.
  ITP => IMP. ITP + H2O <=> IMP + Diphosphate (R00720, EC 3.6.1.66). Catalysed by XTP/dITP diphosphohydrolase: GBC03_26120; nucleoside triphosphate diphosphatase: mazG.
  ADP-ribose => D-Ribose 5-phosphate. ADP-ribose + H2O <=> AMP + D-Ribose 5-phosphate (R01054, EC 3.6.1.13, 3.6.1.-). Catalysed by ADP-ribose diphosphatase: GBC03_27075; ADP compounds hydrolase: nudE (GBC03_02615).
  alpha-D-Ribose 1-phosphate <=> D-Ribose 5-phosphate (R01057, EC 5.4.2.2, 5.4.2.7). Catalysed by phosphoglucomutase: GBC03_22510; phosphopentomutase: deoB (GBC03_08645).
  XTP => Xanthosine 5'-phosphate. XTP + H2O <=> Xanthosine 5'-phosphate + Diphosphate (R02720, EC 3.6.1.66). Catalysed by XTP/dITP diphosphohydrolase: GBC03_26120.
  dIDP <=> dITP. ATP + dIDP <=> ADP + dITP (R03530, EC 2.7.4.6). Catalysed by nucleoside-diphosphate kinase: GBC03_11445.
  dITP => 2'-Deoxyinosine 5'-phosphate. dITP + H2O <=> 2'-Deoxyinosine 5'-phosphate + Diphosphate (R03531, EC 3.6.1.66). Catalysed by XTP/dITP diphosphohydrolase: GBC03_26120.
  2',3'-Cyclic AMP => 3'-AMP. 2',3'-Cyclic AMP + H2O <=> 3'-AMP (R03537, EC 3.1.4.16). Catalysed by 2',3'-cyclic-nucleotide 2'-phosphodiesterase / 3'-nucleotidase: cpdB (GBC03_07475).
  3'-AMP => Adenosine. 3'-AMP + H2O <=> Adenosine + Orthophosphate (R01562, EC 3.1.3.6). Catalysed by 2',3'-cyclic-nucleotide 2'-phosphodiesterase / 3'-nucleotidase: cpdB; 5'/3'-nucleotidase: surE.
  2',3'-Cyclic GMP => Guanosine 3'-phosphate. 2',3'-Cyclic GMP + H2O <=> Guanosine 3'-phosphate (R05135, EC 3.1.4.16). Catalysed by 2',3'-cyclic-nucleotide 2'-phosphodiesterase / 3'-nucleotidase: cpdB.
  Guanosine 3'-phosphate => Guanosine. Guanosine 3'-phosphate + H2O <=> Guanosine + Orthophosphate (R02148, EC 3.1.3.6). Catalysed by 2',3'-cyclic-nucleotide 2'-phosphodiesterase / 3'-nucleotidase: cpdB; 5'/3'-nucleotidase: surE.
  Sulfate => Adenylyl sulfate. ATP + Sulfate <=> Diphosphate + Adenylyl sulfate (R00529, EC 2.7.7.4). Catalysed by sulfate adenylyltransferase subunit 1: cysN (GBC03_09775); sulfate adenylyltransferase subunit 2: cysD (GBC03_09770).
  Adenylyl sulfate => 3'-Phosphoadenylyl sulfate. ATP + Adenylyl sulfate <=> ADP + 3'-Phosphoadenylyl sulfate (R00509, EC 2.7.1.25). Catalysed by adenylylsulfate kinase: cysC (GBC03_09780).

Name of this pathway: Purine metabolism - Citrobacter telavivensis
KEGG pathway ctel00230
Class: Metabolism > Nucleotide metabolism

Modules complete in this genome
  De novo purine biosynthesis, PRPP + glutamine => IMP (M00048)
  Adenine ribonucleotide biosynthesis, IMP => ADP,ATP (M00049)
  Guanine ribonucleotide biosynthesis, IMP => GDP,GTP (M00050)
  Deoxyribonucleotide biosynthesis, ADP/GDP/CDP/UDP => dATP/dGTP/dCTP/dUTP (M00053)
  PRPP biosynthesis, ribose-5P => PRPP (M00005)
  Guanine ribonucleotide degradation, GMP => Urate (M00959)
  Adenine ribonucleotide degradation, AMP => Urate (M00958)
